Organism: Dethiosulfovibrio salsuginis. Proteins placed by automatic annotation (unreviewed entries).

Sub-pathway: spermidine from putrescine
Step 1 of 1: spermidine synthase (EC 2.5.1.16). Genes: speE (SAMN06275492_10457, A0A1X7IRQ5)
  S-adenosyl 3-(methylsulfanyl)propylamine + putrescine = S-methyl-5'-thioadenosine + spermidine + H(+) [RHEA:12721]

Pathway: spermidine biosynthesis (amine and polyamine biosynthesis) in Dethiosulfovibrio salsuginis.
